Carnitine biosynthesis in Esox lucius

Class: Amine and polyamine biosynthesis. Proteins placed by automatic annotation (unreviewed entries).

Member: trimethyllysine dioxygenase (EC 1.14.11.8). Genes: TMLHE (A0A3P8YCX4)
  N(6),N(6),N(6)-trimethyl-L-lysine + 2-oxoglutarate + O2 = (3S)-3-hydroxy-N(6),N(6),N(6)-trimethyl-L-lysine + succinate + CO2 [RHEA:14181]
Member: gamma-butyrobetaine dioxygenase (EC 1.14.11.1). Genes: BBOX1 (A0A3P9ANB8)
  4-(trimethylamino)butanoate + 2-oxoglutarate + O2 = carnitine + succinate + CO2 [RHEA:24028]
